Organism: Physcomitrium patens
Source: MapMan bin assignment (MapMan 3, cosmoss V1.6)

Genes assigned to this bin (2):
- Pp1s126_113V6.1
- Pp1s59_287V6.1

MapMan bin: protein > synthesis > ribosomal protein > prokaryotic > unknown organellar > 50S subunit > L18
Identifier: 29.2.1.1.3.2.18
Parent bin: protein > synthesis > ribosomal protein > prokaryotic > unknown organellar > 50S subunit
